MapMan bin: Protein homeostasis > ubiquitin-proteasome system > 26S proteasome > 20S core particle > assembly > PAC3-PAC4 assembly chaperone dimer > component PAC4
Species: Glycine max
Database: MapMan bin assignment (MapMan store resource 533)
Identifier: 19.2.5.1.3.2.2
Parent bin: Protein homeostasis > ubiquitin-proteasome system > 26S proteasome > 20S core particle > assembly > PAC3-PAC4 assembly chaperone dimer

Genes assigned to this bin (2):
- glyma.09g078800
- LOC100500240 (uncharacterized LOC100500240)
